Protoheme biosynthesis in Tunturiibacter empetritectus

Class: Porphyrin-containing compound metabolism. Proteins placed by automatic annotation (unreviewed entries).

Sub-pathway: protoheme from protoporphyrin-IX
Step 1 of 1: protoporphyrin ferrochelatase (EC 4.98.1.1); coproporphyrin ferrochelatase (EC 4.99.1.9). Genes: hemH (HDF08_003217, A0A852VLZ8)
  heme b + 2 H(+) = protoporphyrin IX + Fe(2+) [RHEA:22584]
  Fe-coproporphyrin III + 2 H(+) = coproporphyrin III + Fe(2+) [RHEA:49572]

Not placed at a step:
Member: coproporphyrinogen III oxidase (coproporphyrin-forming) (EC 1.3.3.15). Genes: HDF08_003218 (A0A852VNG1)
  coproporphyrinogen III + 3 O2 = coproporphyrin III + 3 H2O2 [RHEA:43436]
